A KEGG organism pathway
Organism: Lacticaseibacillus casei 12A (Prokaryotes > Bacteria > Bacilli > Lacticaseibacillus)
Projected from a reference pathway through KEGG orthologs, so not all of it need apply to this organism.

Reactions:
  Propanoyl phosphate <=> Propanoyl-CoA. Propanoyl-CoA + Orthophosphate <=> Propanoyl phosphate + CoA (R00921, EC 2.3.1.8). Catalysed by phosphate acetyltransferase: LCA12A_2287.
  2-Oxobutanoate <=> Propanoyl-CoA. 2-Oxobutanoate + CoA <=> Propanoyl-CoA + Formate (R06987, EC 2.3.1.54). Catalysed by formate C-acetyltransferase: LCA12A_1606.
  Thiamin diphosphate + 2-Oxobutanoate => 2-(alpha-Hydroxypropyl)thiamine diphosphate. 2-Oxobutanoate + Thiamin diphosphate <=> 2-(alpha-Hydroxypropyl)thiamine diphosphate + CO2 (R10996, EC 1.2.4.4). Catalysed by 2-oxoisovalerate dehydrogenase E1 component subunit alpha: LCA12A_1639; 2-oxoisovalerate dehydrogenase E1 component subunit beta: LCA12A_1638.
  2-(alpha-Hydroxypropyl)thiamine diphosphate + Enzyme N6-(lipoyl)lysine <=> Enzyme N6-(S-propyldihydrolipoyl)lysine + Thiamin diphosphate (R10997, EC 1.2.4.4). Catalysed by 2-oxoisovalerate dehydrogenase E1 component subunit alpha: LCA12A_1639; 2-oxoisovalerate dehydrogenase E1 component subunit beta: LCA12A_1638.
  Enzyme N6-(S-propyldihydrolipoyl)lysine => Enzyme N6-(dihydrolipoyl)lysine + Propanoyl-CoA. Propanoyl-CoA + Enzyme N6-(dihydrolipoyl)lysine <=> CoA + Enzyme N6-(S-propyldihydrolipoyl)lysine (R10998, EC 2.3.1.168). Catalysed by 2-oxoisovalerate dehydrogenase E2 component (dihydrolipoyl transacylase): LCA12A_1637.
  Enzyme N6-(dihydrolipoyl)lysine => Enzyme N6-(lipoyl)lysine. Enzyme N6-(dihydrolipoyl)lysine + NAD+ <=> Enzyme N6-(lipoyl)lysine + NADH + H+ (R07618, EC 1.8.1.4). Catalysed by dihydrolipoyl dehydrogenase: LCA12A_1510, LCA12A_1640.
  Propanoate <=> Propanoyl phosphate. ATP + Propanoate <=> ADP + Propanoyl phosphate (R01353, EC 2.7.2.1). Catalysed by acetate kinase: LCA12A_1106, LCA12A_0708.
  Propenoyl-CoA => Propanoyl-CoA. Propanoyl-CoA + NADP+ <=> Propenoyl-CoA + NADPH + H+ (R00919, EC 1.3.1.-). Catalysed by acrylyl-CoA reductase (NADPH): LCA12A_1733.
  Acetyl-CoA => Malonyl-CoA. ATP + Acetyl-CoA + HCO3- <=> ADP + Orthophosphate + Malonyl-CoA (R00742, EC 6.4.1.2). Catalysed by acetyl-CoA carboxylase, biotin carboxylase subunit: LCA12A_2665; acetyl-CoA carboxylase carboxyl transferase subunit alpha: LCA12A_2663; acetyl-CoA carboxylase carboxyl transferase subunit beta: LCA12A_2664; acetyl-CoA carboxylase biotin carboxyl carrier protein: LCA12A_2667.
  2-Hydroxybutanoic acid <=> 2-Oxobutanoate. 2-Hydroxybutanoic acid + NAD+ <=> 2-Oxobutanoate + NADH + H+ (R01000, EC 1.1.1.27). Catalysed by L-lactate dehydrogenase: LCA12A_2631, LCA12A_0221, LCA12A_0277.

Compounds on the reference map, across all species:
Acetyl-CoA; Succinate; Thiamin diphosphate; Malonyl-CoA; Succinyl-CoA; beta-Alanine; Propanoyl-CoA; 2-Oxobutanoate; Glycerone phosphate; Propanoate; (S)-Lactate; 3-Oxopropanoate; (S)-Lactaldehyde; Propanal; Acrylic acid; Methylglyoxal; Propane-1,2-diol; (S)-Methylmalonyl-CoA; Propynoate; Lactoyl-CoA; Propenoyl-CoA; 3-Hydroxypropanoate; (R)-Methylmalonyl-CoA; Methylmalonate; 2-Methylcitrate; beta-Alanyl-CoA; Propanoyl phosphate; (Z)-But-2-ene-1,2,3-tricarboxylate; (2S,3R)-3-Hydroxybutane-1,2,3-tricarboxylate; Hydroxyacetone; 3-Hydroxypropionyl-CoA; Propane-1-ol; Propionyladenylate; 2-Hydroxybutanoic acid; 3-Oxopropionyl-CoA; (S)-Methylmalonate semialdehyde; Enzyme N6-(lipoyl)lysine; Enzyme N6-(dihydrolipoyl)lysine; 2-(alpha-Hydroxypropyl)thiamine diphosphate; Enzyme N6-(S-propyldihydrolipoyl)lysine; 2-Methyl-trans-aconitate

The pathway described above: Propanoate metabolism - Lacticaseibacillus casei 12A
KEGG pathway lcx00640
Class: Metabolism > Carbohydrate metabolism

Related pathways:
  Glycolysis / Gluconeogenesis; Citrate cycle (TCA cycle); Glycine, serine and threonine metabolism; Cysteine and methionine metabolism; Valine, leucine and isoleucine degradation; Pyruvate metabolism; C5-Branched dibasic acid metabolism; Pantothenate and CoA biosynthesis
